Tetrahydrofolate interconversion in Saezia sanguinis

Class: One-carbon metabolism. Proteins placed by automatic annotation (unreviewed entries).

Member: glycine hydroxymethyltransferase (EC 2.1.2.1). Genes: glyA1 (CUZ56_00378, A0A433SGL8)
  (6R)-5,10-methylene-5,6,7,8-tetrahydrofolate + glycine + H2O = (6S)-5,6,7,8-tetrahydrofolate + L-serine [RHEA:15481]
Member: methylenetetrahydrofolate reductase (NADH) (EC 1.5.1.54); methylenetetrahydrofolate reductase [NAD(P)H] (EC 1.5.1.20). Genes: metF (CUZ56_01264, A0A433SF19)
  (6S)-5-methyl-5,6,7,8-tetrahydrofolate + NAD(+) = (6R)-5,10-methylene-5,6,7,8-tetrahydrofolate + NADH + H(+) [RHEA:19821]
Member: methylenetetrahydrofolate dehydrogenase (NADP(+)) (EC 1.5.1.5); methenyltetrahydrofolate cyclohydrolase (EC 3.5.4.9). Genes: folD (CUZ56_00098, A0A433SFV5)
  (6R)-5,10-methylene-5,6,7,8-tetrahydrofolate + NADP(+) = (6R)-5,10-methenyltetrahydrofolate + NADPH [RHEA:22812]
  (6R)-5,10-methenyltetrahydrofolate + H2O = (6R)-10-formyltetrahydrofolate + H(+) [RHEA:23700]
